Gluconeogenesis in Paractinoplanes brasiliensis

Class: Carbohydrate biosynthesis. Proteins placed by automatic annotation (unreviewed entries).

Member: phosphoenolpyruvate carboxykinase (GTP) (EC 4.1.1.32). Genes: pckG (C8E87_3948, A0A4R6JVG8)
  oxaloacetate + GTP = phosphoenolpyruvate + GDP + CO2 [RHEA:10388]
Member: fructose-bisphosphatase (EC 3.1.3.11). Genes: C8E87_3956 (A0A4R6JZI5)
  beta-D-fructose 1,6-bisphosphate + H2O = beta-D-fructose 6-phosphate + phosphate [RHEA:11064]
Member: glucose-6-phosphate isomerase (EC 5.3.1.9). Genes: pgi (C8E87_6307, A0A4R6K061)
  alpha-D-glucose 6-phosphate = beta-D-fructose 6-phosphate [RHEA:11816]
Member: triose-phosphate isomerase (EC 5.3.1.1). Genes: tpiA (C8E87_1220, A0A4R6JN58)
  D-glyceraldehyde 3-phosphate = dihydroxyacetone phosphate [RHEA:18585]
